Organism: Duncaniella dubosii. Proteins placed by automatic annotation (unreviewed entries).

Sub-pathway: D-xylulose 5-phosphate from L-arabinose (bacterial route)
Step 1 of 3: L-arabinose isomerase (EC 5.3.1.4). Genes: araA (E7747_08065, A0A4P7W2P6)
  beta-L-arabinopyranose = L-ribulose [RHEA:14821]

Pathway: L-arabinose degradation via L-ribulose (carbohydrate degradation) in Duncaniella dubosii.
